A KEGG organism pathway
Organism: Paenibacillus sabinae (Prokaryotes > Bacteria > Bacilli > Paenibacillus)
The steps and any description are KEGG's general ones. This genome's genes are matched to them by orthology.

Reaction sequence 1
1. Acetyl-CoA <=> Acetyl phosphate. Acetyl-CoA + Orthophosphate <=> CoA + Acetyl phosphate (R00230, EC 2.3.1.8). Catalysed by putative phosphotransacetylase: PSAB_14370.
2. Acetyl phosphate <=> Acetate. ATP + Acetate <=> ADP + Acetyl phosphate (R00315, EC 2.7.2.1). Catalysed by acetate kinase: PSAB_15655.

Further reactions
* L-Glutamate => 2-Oxoglutarate. L-Glutamate + NAD+ + H2O <=> 2-Oxoglutarate + Ammonia + NADH + H+ (R00243, EC 1.4.1.2). Catalysed by glutamate dehydrogenase: PSAB_12720.
* Taurine + Pyruvate <=> Sulfoacetaldehyde + L-Alanine (R05652, EC 2.6.1.77). Catalysed by taurine-pyruvate aminotransferase: PSAB_23050.
* L-Alanine <=> Pyruvate. L-Alanine + NAD+ + H2O <=> Pyruvate + Ammonia + NADH + H+ (R00396, EC 1.4.1.1). Catalysed by alanine dehydrogenase: PSAB_01115, PSAB_05745.

Name of this pathway: Taurine and hypotaurine metabolism - Paenibacillus sabinae
KEGG pathway psab00430
Class: Metabolism > Metabolism of other amino acids

Modules complete in this genome
* Phosphate acetyltransferase-acetate kinase pathway, acetyl-CoA => acetate (M00579)
